Pathway: Ribosome biogenesis in eukaryotes - Vibrio natriegens
KEGG pathway vna03008
Organism: Vibrio natriegens (Prokaryotes > Bacteria > other Gammaproteobacteria > Vibrio)
Derived from the reference map by orthology, which does not show that the pathway is active here.
Only part of this genome's gene assignments is listed here.
Class: Genetic Information Processing > Translation

[Genes]
  rnc (PN96_01025): ribonuclease III [K03685; EC 3.1.26.3]
